Wighteone and luteone biosynthesis

Organism: Lathyrus sativus
Source: Plant Reactome R-LST-1119472; GO: flavonoid phytoalexin biosynthetic process (GO:0009716)

Inferred computationally, by protein orthology, from the curated rice pathway; names of forms and residue numbers follow that pathway's proteins.

Part of: Secondary metabolism

Steps, following the curated links (steps without a link are placed after those that make their inputs):

Step 1: genistein+dimethylallyl-PP->lupiwighteone+diphosphate
Inputs: genistein + DMAPP
Outputs: lupiwighteone + PPi
Compartment: cytosol
Where:
  DMAPP = prenyl diphosphate
Followed by: step 2, step 3

Step 2: genistein+dimethylallyl-PP->isowighteone+diphosphate
Inputs: genistein + DMAPP
Outputs: isowighteone + PPi
Compartment: cytosol
Followed by: step 3

Step 3: genistein+dimethylallyl-PP->wighteone+diphosphate
Inputs: genistein + DMAPP
Outputs: wighteone + PPi
Compartment: cytosol

Step 4: 2'-hydroxygenistein+dimethylallyl-PP->luteone+diphosphate
Inputs: 2'-hydroxygenistein + DMAPP
Outputs: luteone + PPi
Compartment: cytosol

Step 5: 2'-hydroxygenistein+dimethylallyl-PP->phaseoluteone+diphosphate
Inputs: 2'-hydroxygenistein + DMAPP
Outputs: phaseoluteone + PPi
Compartment: cytosol